# RNA biosynthesis > transcriptional regulation > transcriptional repression > transcriptional repressor (NF-X1)

Organism: Setaria viridis
Source: MapMan bin assignment (PLAZA 5.0)

Genes assigned to this bin (2):
- LOC117852426 (NF-X1-type zinc finger protein NFXL1)
- LOC117859045 (NF-X1-type zinc finger protein NFXL2)

Identifier: 15.5.51.5
Parent bin: RNA biosynthesis > transcriptional regulation > transcriptional repression
